A KEGG organism pathway
Organism: Camelus bactrianus (Bactrian camel) (Eukaryotes > Animals > Mammals > Artiodactyla)
Genes are placed on KEGG's reference pathway by orthology. The organism may not use every step.

Reaction sequence 1
1. sn-Glycerol 3-phosphate => 1-Acyl-sn-glycerol 3-phosphate. sn-Glycerol 3-phosphate + Acyl-CoA <=> 1-Acyl-sn-glycerol 3-phosphate + CoA (R00851, EC 2.3.1.15). Catalysed by glycerol-3-phosphate O-acyltransferase 1/2: GPAT2 (105072165), GPAM (105080731); glycerol-3-phosphate O-acyltransferase 3/4: GPAT3 (105065107), GPAT4 (105071302).
2. 1-Acyl-sn-glycerol 3-phosphate => Phosphatidate. Phosphatidate + CoA <=> 1-Acyl-sn-glycerol 3-phosphate + Acyl-CoA (R02241, EC 2.3.1.51). Catalysed by lysophosphatidate acyltransferase: AGPAT2 (105069742), AGPAT1 (105074028); lysocardiolipin and lysophospholipid acyltransferase: LCLAT1 (105063798); lysophospholipid acyltransferase 1/2: MBOAT2 (105076049), MBOAT1 (105084201); lysophosphatidic acid acyltransferase / lysophosphatidylinositol acyltransferase: AGPAT4 (105077375), AGPAT3 (105078020); lysophosphatidiate acyltransferase: AGPAT5 (105067715).
3. Phosphatidate => 1,2-Diacyl-sn-glycerol. Phosphatidate + H2O <=> 1,2-Diacyl-sn-glycerol + Orthophosphate (R02239, EC 3.1.3.4). Catalysed by phospholipid phosphatase: PLPP3 (105071666), PLPP1 (105077809), PLPP2 (105078096); phosphatidate phosphatase LPIN: LPIN1 (105062926), LPIN2 (105071409), LPIN3 (105071937); diacylglycerol diphosphate phosphatase / phosphatidate phosphatase: PLPP5 (105062070), PLPP4 (105080821).
4. 1,2-Diacyl-sn-glycerol => Triacylglycerol. Triacylglycerol + CoA <=> 1,2-Diacyl-sn-glycerol + Acyl-CoA (R02251, EC 2.3.1.20). Catalysed by diacylglycerol O-acyltransferase 1: DGAT1 (105073815); diacylglycerol O-acyltransferase 2: DGAT2 (105083331); 2-acylglycerol O-acyltransferase 3: MOGAT3 (105067513).

Reaction sequence 2
1. Triacylglycerol => 1,2-Diacyl-sn-glycerol. Triacylglycerol + H2O <=> 1,2-Diacyl-sn-glycerol + Fatty acid (R02250, EC 3.1.1.3). Catalysed by bile salt-stimulated lipase: CEL (105069724); patatin-like phospholipase domain-containing protein 3: PNPLA3 (105073038); pancreatic triacylglycerol lipase: PNLIP (105080756); pancreatic lipase-related protein 1: 105080812; pancreatic lipase-related protein 2: PNLIPRP2 (105080757); pancreatic lipase-related protein 3: PNLIPRP3 (105080755); gastric triacylglycerol lipase: 105081906; patatin-like phospholipase domain-containing protein 2: PNPLA2 (105069757); hepatic triacylglycerol lipase: LIPC (105080462); endothelial lipase: LIPG (105073960).
2. 1,2-Diacyl-sn-glycerol => 1-Acylglycerol. 1,2-Diacyl-sn-glycerol + H2O <=> 1-Acylglycerol + Fatty acid (R02687, EC 3.1.1.3). Catalysed by bile salt-stimulated lipase: CEL; patatin-like phospholipase domain-containing protein 3: PNPLA3; pancreatic triacylglycerol lipase: PNLIP; pancreatic lipase-related protein 1: 105080812; pancreatic lipase-related protein 2: PNLIPRP2; pancreatic lipase-related protein 3: PNLIPRP3; gastric triacylglycerol lipase: 105081906; patatin-like phospholipase domain-containing protein 2: PNPLA2; hepatic triacylglycerol lipase: LIPC; endothelial lipase: LIPG.
3. 1-Acylglycerol => Glycerol. 1-Acylglycerol + H2O <=> Glycerol + Fatty acid (R01351, EC 3.1.1.23). Catalysed by acylglycerol lipase: MGLL (105073974); abhydrolase domain-containing protein 16A: ABHD16A (105074064).

Further reactions
  Glycerol => sn-Glycerol 3-phosphate. ATP + Glycerol <=> ADP + sn-Glycerol 3-phosphate (R00847, EC 2.7.1.30). Catalysed by glycerol kinase: GK2 (105080339), GK (105081091).
  1-Acylglycerol => 1-Acyl-sn-glycerol 3-phosphate. ATP + 1-Acylglycerol <=> ADP + 1-Acyl-sn-glycerol 3-phosphate (R02757, EC 2.7.1.94). Catalysed by acylglycerol kinase: AGK (105063015).
  1-Acylglycerol => 1,2-Diacyl-sn-glycerol. Acyl-CoA + 1-Acylglycerol <=> CoA + 1,2-Diacyl-sn-glycerol (R03755, EC 2.3.1.22). Catalysed by 2-acylglycerol O-acyltransferase 3: MOGAT3; 2-acylglycerol O-acyltransferase 2: MOGAT2 (105083329), 105083354; 2-acylglycerol O-acyltransferase 1: MOGAT1 (105064062); DGAT1/2-independent enzyme synthesizing storage lipids: TMEM68 (105081487).
  1,2-Diacyl-sn-glycerol => Phosphatidate. ATP + 1,2-Diacyl-sn-glycerol <=> ADP + Phosphatidate (R02240, EC 2.7.1.107). Catalysed by diacylglycerol kinase (ATP): DGKI (105063197), DGKD (105063575), DGKE (105065890), DGKQ (105072023), DGKG (105072325), DGKA (105075912), DGKK (105076111), DGKZ (105076470), DGKB (105078607), 105079267, DGKH (105083437).
  Digalactosyl-diacylglycerol => 1,2-Diacyl-3-beta-D-galactosyl-sn-glycerol. Digalactosyl-diacylglycerol + H2O <=> 1,2-Diacyl-3-beta-D-galactosyl-sn-glycerol + D-Galactose (R04470, EC 3.2.1.22). Catalysed by alpha-galactosidase: GLA (105080779).
  Triacylglycerol => Fatty acid + 1,2-Diacyl-sn-glycerol. Glycerol + Fatty acid <=> Triacylglycerol (R01350, EC 3.1.1.34). Catalysed by lipoprotein lipase: LPL (105069002).
  1-Acylglycerol => 1,2-Diacyl-sn-glycerol. 2,3-Dehydroacyl-CoA + 1-Acylglycerol <=> CoA + 1,2-Diacyl-sn-glycerol (R03756, EC 2.3.1.22). Catalysed by 2-acylglycerol O-acyltransferase 3: MOGAT3; 2-acylglycerol O-acyltransferase 2: MOGAT2, 105083354; 2-acylglycerol O-acyltransferase 1: MOGAT1; DGAT1/2-independent enzyme synthesizing storage lipids: TMEM68.
  Glycerone => Glycerone phosphate. ATP + Glycerone <=> ADP + Glycerone phosphate (R01011, EC 2.7.1.29). Catalysed by triose/dihydroxyacetone kinase / FAD-AMP lyase (cyclizing): TKFC (105070100).
  Glycerol <=> D-Glyceraldehyde. Glycerol + NAD+ <=> D-Glyceraldehyde + NADH + H+ (R01036, EC 1.1.1.21). Catalysed by aldehyde reductase: AKR1B1 (105063065).
  D-Glyceraldehyde <=> D-Glycerate. D-Glyceraldehyde + NAD+ + H2O <=> D-Glycerate + NADH + H+ (R01752, EC 1.2.1.3). Catalysed by aldehyde dehydrogenase (NAD+): ALDH2 (105080599), ALDH3A2 (105083956); aldehyde dehydrogenase family 9 member A1: ALDH9A1 (105068048); aldehyde dehydrogenase family 7 member A1: ALDH7A1 (105082073).
  D-Glycerate => 2-Phospho-D-glycerate. D-Glycerate + ATP <=> 2-Phospho-D-glycerate + ADP (R08572, EC 2.7.1.165). Catalysed by glycerate 2-kinase: GLYCTK (105080301).
  Glycerol <=> D-Glyceraldehyde. Glycerol + NADP+ <=> D-Glyceraldehyde + NADPH + H+ (R01041, EC 1.1.1.2, 1.1.1.21). Catalysed by alcohol dehydrogenase (NADP+): AKR1A1 (105065501); aldehyde reductase: AKR1B1.

This pathway is Glycerolipid metabolism - Camelus bactrianus (Bactrian camel).
KEGG pathway cbai00561
Class: Metabolism > Lipid metabolism

Modules complete in this genome
  Acylglycerol degradation (M00098)
  Triacylglycerol biosynthesis (M00089)
